Pathway: Lipoic acid metabolism - Salmonella sp. SSDFZ69
KEGG pathway salz00785
Organism: Salmonella sp. SSDFZ69 (Prokaryotes > Bacteria > Enterobacteria > Salmonella)
The steps and any description are KEGG's general ones. This genome's genes are matched to them by orthology.
Class: Metabolism > Metabolism of cofactors and vitamins

Pyruvate oxidation, pyruvate => acetyl-CoA (module M00307, complete in this genome):
1) Pyruvate + Thiamin diphosphate => 2-(alpha-Hydroxyethyl)thiamine diphosphate. Pyruvate + Thiamin diphosphate <=> 2-(alpha-Hydroxyethyl)thiamine diphosphate + CO2 (R00014, EC 1.2.4.1). Catalysed by pyruvate dehydrogenase E1 component: aceE (EOS98_18455).
2) 2-(alpha-Hydroxyethyl)thiamine diphosphate + Enzyme N6-(lipoyl)lysine <=> [Dihydrolipoyllysine-residue acetyltransferase] S-acetyldihydrolipoyllysine + Thiamin diphosphate (R03270, EC 1.2.4.1). Catalysed by pyruvate dehydrogenase E1 component: aceE.
3) [Dihydrolipoyllysine-residue acetyltransferase] S-acetyldihydrolipoyllysine => Acetyl-CoA + Enzyme N6-(dihydrolipoyl)lysine. Acetyl-CoA + Enzyme N6-(dihydrolipoyl)lysine <=> CoA + [Dihydrolipoyllysine-residue acetyltransferase] S-acetyldihydrolipoyllysine (R02569, EC 2.3.1.12). Catalysed by pyruvate dehydrogenase E2 component (dihydrolipoyllysine-residue acetyltransferase): EOS98_18450.
  Alternative to steps 1-3: Pyruvate => Acetyl-CoA. Pyruvate + CoA + NAD+ <=> Acetyl-CoA + CO2 + NADH + H+ (R00209, EC 1.2.1.104). Catalysed by pyruvate dehydrogenase E1 component: aceE; dihydrolipoyl dehydrogenase: lpdA (EOS98_18445); pyruvate dehydrogenase E2 component (dihydrolipoyllysine-residue acetyltransferase): EOS98_18450. Alternatively: 2 Reduced ferredoxin + Acetyl-CoA + CO2 + 2 H+ <=> 2 Oxidized ferredoxin + Pyruvate + CoA (R01196, EC 1.2.7.1). Catalysed by pyruvate-ferredoxin/flavodoxin oxidoreductase: nifJ (EOS98_11100). Alternatively: Pyruvate + CoA + Oxidized flavodoxin <=> Acetyl-CoA + CO2 + Reduced flavodoxin (R10866, EC 1.2.8.1). Catalysed by pyruvate-ferredoxin/flavodoxin oxidoreductase: nifJ.
4) Enzyme N6-(dihydrolipoyl)lysine <=> Enzyme N6-(lipoyl)lysine. Enzyme N6-(dihydrolipoyl)lysine + NAD+ <=> Enzyme N6-(lipoyl)lysine + NADH + H+ (R07618, EC 1.8.1.4). Catalysed by dihydrolipoyl dehydrogenase: lpdA.

Lipoic acid biosynthesis, plants and bacteria, octanoyl-ACP => dihydrolipoyl-E2/H (module M00881, complete in this genome):
1) Octanoyl-[acp] => [Lipoyl-carrier protein E2]-N6-octanoyl-L-lysine. Octanoyl-[acp] + Lipoyl-carrier protein E2 <=> [Lipoyl-carrier protein E2]-N6-octanoyl-L-lysine + Acyl-carrier protein (R12427, EC 2.3.1.181). Catalysed by lipoyl(octanoyl) transferase: lipB (EOS98_15945).
2) [Lipoyl-carrier protein E2]-N6-octanoyl-L-lysine => Enzyme N6-(dihydrolipoyl)lysine. [Lipoyl-carrier protein E2]-N6-octanoyl-L-lysine + [Fe-S] cluster scaffold protein carrying a [4Fe-4S]2+ cluster + 2 S-Adenosyl-L-methionine + 2 Reduced [2Fe-2S] ferredoxin + 8 H+ <=> Enzyme N6-(dihydrolipoyl)lysine + [Fe-S] cluster scaffold protein + 2 Hydrogen sulfide + 4 Fe2+ + 2 L-Methionine + 2 5'-Deoxyadenosine + 2 Oxidized [2Fe-2S] ferredoxin (R12423, EC 2.8.1.8). Catalysed by lipoyl synthase: lipA (EOS98_15955).
3) From the substrate of step 1: Octanoyl-[acp] => [Glycine cleavage system H]-N6-octanoyl-L-lysine. Octanoyl-[acp] + Glycine cleavage system H <=> [Glycine cleavage system H]-N6-octanoyl-L-lysine + Acyl-carrier protein (R12428, EC 2.3.1.181). Catalysed by lipoyl(octanoyl) transferase: lipB.
4) [Glycine cleavage system H]-N6-octanoyl-L-lysine => Dihydrolipoylprotein. [Glycine cleavage system H]-N6-octanoyl-L-lysine + [Fe-S] cluster scaffold protein carrying a [4Fe-4S]2+ cluster + 2 S-Adenosyl-L-methionine + 2 Reduced [2Fe-2S] ferredoxin + 8 H+ <=> Dihydrolipoylprotein + [Fe-S] cluster scaffold protein + 2 Hydrogen sulfide + 4 Fe2+ + 2 L-Methionine + 2 5'-Deoxyadenosine + 2 Oxidized [2Fe-2S] ferredoxin (R12424, EC 2.8.1.8). Catalysed by lipoyl synthase: lipA.

Glycine cleavage system (module M00621, complete in this genome):
1) Glycine + Lipoylprotein <=> [Protein]-S8-aminomethyldihydrolipoyllysine + CO2 (R03425, EC 1.4.4.2). Catalysed by glycine cleavage system P protein (glycine dehydrogenase): EOS98_04135.
2) [Protein]-S8-aminomethyldihydrolipoyllysine + Tetrahydrofolate <=> Dihydrolipoylprotein + 5,10-Methylenetetrahydrofolate + Ammonia (R04125, EC 2.1.2.10). Catalysed by glycine cleavage system T protein (aminomethyltransferase): gcvT (EOS98_04125).
3) Dihydrolipoylprotein <=> Lipoylprotein. Dihydrolipoylprotein + NAD+ <=> Lipoylprotein + NADH + H+ (R03815, EC 1.8.1.4). Catalysed by dihydrolipoyl dehydrogenase: lpdA.
4) From the substrate of step 2: Glycine + Tetrahydrofolate => Ammonia + 5,10-Methylenetetrahydrofolate. Glycine + Tetrahydrofolate + NAD+ <=> 5,10-Methylenetetrahydrofolate + Ammonia + CO2 + NADH + H+ (R01221, EC 1.4.1.27). Catalysed by glycine cleavage system P protein (glycine dehydrogenase): EOS98_04135; dihydrolipoyl dehydrogenase: lpdA; glycine cleavage system T protein (aminomethyltransferase): gcvT; glycine cleavage system H protein: gcvH (EOS98_04130).

Further reactions:
  2-Oxoglutarate + Thiamin diphosphate => 3-Carboxy-1-hydroxypropyl-ThPP. 2-Oxoglutarate + Thiamin diphosphate <=> 3-Carboxy-1-hydroxypropyl-ThPP + CO2 (R00621, EC 1.2.4.2). Catalysed by 2-oxoglutarate dehydrogenase E1 component: sucA (EOS98_15500).
  3-Carboxy-1-hydroxypropyl-ThPP + Enzyme N6-(lipoyl)lysine <=> [Dihydrolipoyllysine-residue succinyltransferase] S-succinyldihydrolipoyllysine + Thiamin diphosphate (R03316, EC 1.2.4.2). Catalysed by 2-oxoglutarate dehydrogenase E1 component: sucA.
  [Dihydrolipoyllysine-residue succinyltransferase] S-glutaryldihydrolipoyllysine => Enzyme N6-(dihydrolipoyl)lysine + Glutaryl-CoA. Glutaryl-CoA + Enzyme N6-(dihydrolipoyl)lysine <=> CoA + [Dihydrolipoyllysine-residue succinyltransferase] S-glutaryldihydrolipoyllysine (R02571, EC 2.3.1.61). Catalysed by 2-oxoglutarate dehydrogenase E2 component (dihydrolipoamide succinyltransferase): odhB (EOS98_15495).
  [Dihydrolipoyllysine-residue succinyltransferase] S-succinyldihydrolipoyllysine => Succinyl-CoA + Enzyme N6-(dihydrolipoyl)lysine. Succinyl-CoA + Enzyme N6-(dihydrolipoyl)lysine <=> CoA + [Dihydrolipoyllysine-residue succinyltransferase] S-succinyldihydrolipoyllysine (R02570, EC 2.3.1.61). Catalysed by 2-oxoglutarate dehydrogenase E2 component (dihydrolipoamide succinyltransferase): odhB.
  (R)-Lipoate => Lipoyl-AMP. ATP + (R)-Lipoate <=> Diphosphate + Lipoyl-AMP (R07770, EC 6.3.1.20). Catalysed by lipoate---protein ligase: EOS98_19370.
  Octanoic acid => [Lipoyl-carrier protein E2]-N6-octanoyl-L-lysine. ATP + Octanoic acid + Lipoyl-carrier protein E2 <=> [Lipoyl-carrier protein E2]-N6-octanoyl-L-lysine + AMP + Diphosphate (R12429, EC 6.3.1.20). Catalysed by lipoate---protein ligase: EOS98_19370.
  (R)-Lipoate => Lipoylprotein. ATP + (R)-Lipoate + Glycine cleavage system H <=> Lipoylprotein + AMP + Diphosphate (R12433, EC 6.3.1.20). Catalysed by lipoate---protein ligase: EOS98_19370.
  Dihydrolipoate => Dihydrolipoyl-AMP. ATP + Dihydrolipoate <=> Dihydrolipoyl-AMP + Diphosphate (R12434). Catalysed by lipoate---protein ligase: EOS98_19370.
  (R)-Lipoate => Enzyme N6-(lipoyl)lysine. ATP + (R)-Lipoate + Lipoyl-carrier protein E2 <=> Enzyme N6-(lipoyl)lysine + AMP + Diphosphate (R12449, EC 6.3.1.20). Catalysed by lipoate---protein ligase: EOS98_19370.

Modules complete in this genome:
  Glycine cleavage system (M00621)
  Pyruvate oxidation, pyruvate => acetyl-CoA (M00307)
  Lipoic acid biosynthesis, plants and bacteria, octanoyl-ACP => dihydrolipoyl-E2/H (M00881)
